Organism: Pseudomonas leptonychotis. Proteins placed by automatic annotation (unreviewed entries).

Sub-pathway: UDP-alpha-D-glucuronate from UDP-alpha-D-glucose
Step 1 of 1: UDP-glucose 6-dehydrogenase (EC 1.1.1.22). Genes: D8779_11695 (A0A4T1ZZ33)
  UDP-alpha-D-glucose + 2 NAD(+) + H2O = UDP-alpha-D-glucuronate + 2 NADH + 3 H(+) [RHEA:23596]

Pathway: UDP-alpha-D-glucuronate biosynthesis (nucleotide-sugar biosynthesis) in Pseudomonas leptonychotis.
